A KEGG organism pathway
Organism: Halioxenophilus aromaticivorans (Prokaryotes > Bacteria > other Gammaproteobacteria > Halioxenophilus)
Derived from the reference map by orthology, which does not show that the pathway is active here.
Only part of this genome's gene assignments is listed here.

[Reaction sequence 1 (genes listed for only part of it)]
1) CO2 + D-Ribulose 1,5-bisphosphate => 3-Phospho-D-glycerate. Reaction R00024.
2) 3-Phospho-D-glycerate => 3-Phospho-D-glyceroyl phosphate. Reaction R01512.
3) 3-Phospho-D-glyceroyl phosphate => D-Glyceraldehyde 3-phosphate. Reaction R01061 or R01063.
4) D-Glyceraldehyde 3-phosphate <=> Glycerone phosphate (R01015, EC 5.3.1.1). Catalysed by triosephosphate isomerase (TIM): tpiA (R50071_09610).
5) D-Glyceraldehyde 3-phosphate + Glycerone phosphate => D-Fructose 1,6-bisphosphate. Reaction R01068.
6) D-Fructose 1,6-bisphosphate => D-Fructose 6-phosphate. D-Fructose 1,6-bisphosphate + H2O <=> D-Fructose 6-phosphate + Orthophosphate (R00762, EC 3.1.3.11). Catalysed by fructose-1,6-bisphosphatase I: R50071_06320.
7) D-Fructose 6-phosphate + D-Glyceraldehyde 3-phosphate <=> D-Erythrose 4-phosphate + D-Xylulose 5-phosphate (R01067, EC 2.2.1.1). Catalysed by transketolase: tkt (R50071_04230).
8) D-Erythrose 4-phosphate + Glycerone phosphate => Sedoheptulose 1,7-bisphosphate. Reaction R01829.
9) From the product of step 7: D-Erythrose 4-phosphate + D-Fructose 6-phosphate => Sedoheptulose 7-phosphate + D-Glyceraldehyde 3-phosphate. Sedoheptulose 7-phosphate + D-Glyceraldehyde 3-phosphate <=> D-Erythrose 4-phosphate + D-Fructose 6-phosphate (R08575, EC 2.2.1.2). Catalysed by transaldolase: tal (R50071_18070).
10) From the product of step 8: Sedoheptulose 1,7-bisphosphate => Sedoheptulose 7-phosphate. Reaction R01845.
11) Sedoheptulose 7-phosphate + D-Glyceraldehyde 3-phosphate <=> D-Ribose 5-phosphate + D-Xylulose 5-phosphate (R01641, EC 2.2.1.1). Catalysed by transketolase: tkt.
12) D-Ribose 5-phosphate <=> D-Ribulose 5-phosphate (R01056, EC 5.3.1.6). Catalysed by ribose 5-phosphate isomerase A: rpiA (R50071_46820).
13) From the product of step 11: D-Xylulose 5-phosphate => D-Ribulose 5-phosphate. D-Ribulose 5-phosphate <=> D-Xylulose 5-phosphate (R01529, EC 5.1.3.1). Catalysed by ribulose-phosphate 3-epimerase: rpe (R50071_09230).
14) D-Ribulose 5-phosphate => D-Ribulose 1,5-bisphosphate. Reaction R01523.

[Reaction sequence 2 (genes listed for only part of it)]
1) Phosphoenolpyruvate => Oxaloacetate. Orthophosphate + Oxaloacetate <=> H2O + Phosphoenolpyruvate + CO2 (R00345, EC 4.1.1.31). Catalysed by phosphoenolpyruvate carboxylase: ppc (R50071_20990).
2) Oxaloacetate <=> L-Aspartate. Reaction R00355.
3) L-Aspartate <=> Oxaloacetate. Reaction R00355.
4) Oxaloacetate => Phosphoenolpyruvate. ATP + Oxaloacetate <=> ADP + Phosphoenolpyruvate + CO2 (R00341, EC 4.1.1.49). Catalysed by phosphoenolpyruvate carboxykinase (ATP): R50071_11150.

This pathway is Carbon fixation in photosynthetic organisms - Halioxenophilus aromaticivorans.
KEGG pathway haro00710
Class: Metabolism > Energy metabolism
